One subsystem of EMBL GEMs Nocardia brasiliensis ATCC 700358 HUJEG 1, a genome-scale metabolic model of Nocardia brasiliensis ATCC 700358 HUJEG 1: 4 reactions and 8 genes.
The model file names no subsystems; reactions are grouped by the subsystem or pathway that their identifiers have in BiGG, VMH, KEGG or MetaCyc, so a group may be only a fragment of its pathway.

reaction | equation | compartment | EC | gene rule | PMID
2-oxoglutarate synthase (rev) | 2-Oxoglutarate + CoA + H+ + Oxidized ferredoxin => CO2 + Succinyl-CoA + Reduced ferredoxin | cytosol | 1.2.7.3 | - | -
Pyruvate carboxylase | ATP + Bicarbonate + Pyruvate => ADP + H+ + Oxaloacetate + Phosphate | cytosol | 6.4.1.1 | WP_014987112.1 or CEQ30_RS36765 [WP_014987787_1] or WP_041562879.1 or WP_086006298.1 | -
Pyruvate dehydrogenase (dihydrolipoamide dehydrogenase) reversible | NAD+ + Dihydrolipoamide => H+ + NADH + Lipoamide | cytosol | 1.8.1.4 | WP_014984655.1 or lpdA [WP_014988693_1] or (WP_014981916.1 and WP_014988352.1) | -
Oxoglutarate dehydrogenase (lipoamide) | 2-Oxoglutarate + H+ + Lipoamide <=> CO2 + S Succinyldihydrolipoamide | cytosol | 1.2.4.2 | - | -

Genes: WP_014987112.1, CEQ30_RS36765, WP_041562879.1, WP_086006298.1, WP_014984655.1, lpdA, WP_014981916.1, WP_014988352.1

Subsystem: TCA cycle